Organism: Geothermobacter ehrlichii. Proteins placed by automatic annotation (unreviewed entries).

Sub-pathway: FAD from FMN
Step 1 of 1: FAD synthase (EC 2.7.7.2); riboflavin kinase (EC 2.7.1.26). Genes: EDC39_10195 (A0A5D3WLC1)
  FMN + ATP + H(+) = FAD + diphosphate [RHEA:17237]
  riboflavin + ATP = FMN + ADP + H(+) [RHEA:14357]

Pathway: FAD biosynthesis (cofactor biosynthesis) in Geothermobacter ehrlichii.
